A KEGG organism pathway
Organism: Streptomyces formicae (Prokaryotes > Bacteria > Actinomycetota > Streptomyces)
Genes are placed on KEGG's reference pathway by orthology. The organism may not use every step.

Reactions:
Daidzin => Daidzein. Daidzin + H2O <=> Daidzein + beta-D-Glucose (R13051, EC 3.2.1.21). Catalysed by beta-glucosidase: KY5_1020c, KY5_2472c, KY5_7011; beta-glucosidase: KY5_2646, KY5_2943, KY5_5196c.
Genistin => Genistein. Genistin + H2O <=> Genistein + beta-D-Glucose (R13052, EC 3.2.1.21). Catalysed by beta-glucosidase: KY5_1020c, KY5_2472c, KY5_7011; beta-glucosidase: KY5_2646, KY5_2943, KY5_5196c.
Isoquercitrin => Quercetin. Isoquercitrin + H2O <=> Quercetin + beta-D-Glucose (R13065, EC 3.2.1.21). Catalysed by beta-glucosidase: KY5_1020c, KY5_2472c, KY5_7011; beta-glucosidase: KY5_2646, KY5_2943, KY5_5196c.
Naringenin 7-O-beta-D-glucoside => Naringenin. Naringenin 7-O-beta-D-glucoside + H2O <=> Naringenin + beta-D-Glucose (R13081, EC 3.2.1.21). Catalysed by beta-glucosidase: KY5_1020c, KY5_2472c, KY5_7011; beta-glucosidase: KY5_2646, KY5_2943, KY5_5196c.

The pathway described above: Degradation of flavonoids - Streptomyces formicae
KEGG pathway sfk00946
Class: Metabolism > Biosynthesis of other secondary metabolites
